Organism: Paenalicyclobacillus ferrooxydans. Proteins placed by automatic annotation (unreviewed entries).

Sub-pathway: L-glutamate from L-proline
Step 1 of 2: proline dehydrogenase (EC 1.5.5.2). Genes: AN477_11425 (A0A0N8PP84)
  L-proline + a quinone = (S)-1-pyrroline-5-carboxylate + a quinol + H(+) [RHEA:23784]

Pathway: L-proline degradation into L-glutamate (amino-acid degradation) in Paenalicyclobacillus ferrooxydans.
